Degradation of flavonoids - Streptomyces tendae
KEGG pathway stee00946
Organism: Streptomyces tendae (Prokaryotes > Bacteria > Actinomycetota > Streptomyces)
Genes are placed on KEGG's reference pathway by orthology. The organism may not use every step.
Only part of this genome's gene assignments is listed here.
Class: Metabolism > Biosynthesis of other secondary metabolites

Flavonoids are polyphenolic compounds with the C6-C3-C6 skeleton structure. Natural flavonoids, including their O-glycoside and C-glycoside forms, are synthesized as plant secondary metabolites and thus ubiquitously found in foods of plant origin. Because of the potential health benefits of dietary flavonoids, there has been much interest in characterizing the involvement of gut microbiome and identifying key metabolites and their interactions. For example, equol metabolized from soy products is known to have estrogenic activity.

Reactions:
  Daidzin => Daidzein. Daidzin + H2O <=> Daidzein + beta-D-Glucose (R13051, EC 3.2.1.21). Catalysed by beta-glucosidase: F3L20_14330, F3L20_17495, F3L20_17730, F3L20_20180, F3L20_26070, F3L20_27330.
  Genistin => Genistein. Genistin + H2O <=> Genistein + beta-D-Glucose (R13052, EC 3.2.1.21). Catalysed by beta-glucosidase: F3L20_14330, F3L20_17495, F3L20_17730, F3L20_20180, F3L20_26070, F3L20_27330.
  Isoquercitrin => Quercetin. Isoquercitrin + H2O <=> Quercetin + beta-D-Glucose (R13065, EC 3.2.1.21). Catalysed by beta-glucosidase: F3L20_14330, F3L20_17495, F3L20_17730, F3L20_20180, F3L20_26070, F3L20_27330.
  Naringenin 7-O-beta-D-glucoside => Naringenin. Naringenin 7-O-beta-D-glucoside + H2O <=> Naringenin + beta-D-Glucose (R13081, EC 3.2.1.21). Catalysed by beta-glucosidase: F3L20_14330, F3L20_17495, F3L20_17730, F3L20_20180, F3L20_26070, F3L20_27330.
